BMPR1A
Organism: Ovis aries

Ligands in cell-cell communication lists:
- BMP10: listed by ConnectomeDB2025; inferred from the human pair; PMID 16049014
- BMP15 (Bone morphogenetic protein 15): listed by ConnectomeDB2025; inferred from the human pair; PMID 12419820
- BMP2: listed by ConnectomeDB2025; inferred from the human pair; PMID 10692589, 10712517, 10881198, 15064755, 19735544, 19956691, 21702718, 9748228
- BMP4: listed by ConnectomeDB2025; inferred from the human pair; PMID 11241215, 28126904, 8006002
- BMP6: listed by ConnectomeDB2025; inferred from the human pair; PMID 10504300, 11401330
- BMP7: listed by ConnectomeDB2025; inferred from the human pair; PMID 8006002, 8605097
- ENSOARG00020025845: listed by ConnectomeDB2025; inferred from the human pair; PMID 28465413
- GDF10: listed by ConnectomeDB2025; inferred from the human pair; PMID 22155034
- GDF6: listed by ConnectomeDB2025; inferred from the human pair; PMID 16049014, 21702718
- GDF7: listed by ConnectomeDB2025; inferred from the human pair; PMID 16049014, 21702718